Plant reproduction > flowering > photoperiod pathway > transcriptional co-activator (FBH)
Cucumis sativus, MapMan bin assignment (MapMan store resource 536)

Identifier: 28.1.1.2
Parent bin: Plant reproduction > flowering > photoperiod pathway

Genes assigned to this bin (3):
- csav3_1g042640
- csav3_3g039080
- csav3_5g040480
